assimilatory sulfate reduction II

Organism: Oryza sativa japonica
Source: OryzaCyc PMN 17 (computationally predicted pathway/genome database)

Identifier: SULFMETII-PWY
Pathway class: Assimilatory Sulfate Reduction
References: PMID 860983, 14627706, 10939523, 11940598, 10625629, 9380766, 16307301

Summary:
Supporting evidence for this pathway in Oryza sativa Japonica Group: This pathway is on the list of Ubiquitous Plant Pathways (UPP) that was generated for the COMET project, which includes pathways that are thought to be present in all or most land plants. All UPP pathways are automatically imported into databases regardless of Pathologic predictions. Summary from MetaCyc: General Background Sulfur is an essential nutrient for all life forms. Plants, fungi, and many bacteria reduce inorganic sulfate to sulfide to cover their need for the element. Before the sulfur can be assimilated into biosynthetic pathways it needs to be reduced to hydrogen sulfide. Pathways catalyzing the reduction of sulfate to sulfide for the purpose of incorporation into newly synthesized molecules are called pathways of assimilatory sulfate reduction. In addition, certain organisms can use sulfate as an alternative electron acceptor in the absence of oxygen. Pathways of sulfate reduction for the purpose of energy production are called pathways of dissimilatory sulfate reduction. Sulfate can not be reduced to sulfide in a single step, and is first reduced to sulfite. However, two electrons required to reduce of sulfate to sulfite have a standard redox potential (E0') of -516 mV, which is too high for physiological electron carriers [PMID 860983]. The problem is solved by the activation of the sulfate by phosphorylation, forming a mixed anhydride between phosphate and sulfate as in adenosine 5'-phosphosulfate (APS) or 3'-phosphoadenylyl-sulfate (PAPS). This linkage lowers the potential of the electrons to E0' = -60 mV, which is easilly covered by thiols or pyrimidine nucleotides [PMID 14627706]. In plants, as well as in certain bacteria (such as Allochromatium vinosum [PMID 10939523]), APS is reduced directly to sulfite. In enteric bacteria, cyanobacteria, and yeast, on the other hand, APS is further phophorylated to PAPS, and only the latter is reduced to sulfite (see assimilatory sulfate reduction I) [PMID 11940598]. About This Pathway Even though this pathway was intially described in plants, it has been shown to exist in some bacteria, such as Allochromatium vinosum [PMID 10939523]. As described above, the initial step of sulfate reduction is its activation to adenosine 5'-phosphosulfate (APS). This phosphorylation is performed by the enzyme EC 2.7.7.4 (often known as ATP sulfurylase). It should be noted that in some sulfur-oxidizing bacteria, such as Allochromatium vinosum, there are two two such enzymes - an assimilatory sulfate adenylyltransferase and a dissimilatory sulfate adenylyltransferase. Only the latter is relevant for this pathway. Two types of enzymes are known to catalyze the second step - the direct reduction of APS to sulfite - EC 1.8.4.9 and EC 1.8.4.10. This pathway describes organisms that posses the former. The latter enzyme is described in assimilatory sulfate reduction III. Once formed, sulfite can reduced to sulfide by the action of multiple enzymes. While most bacteria utilze NADPH as an electron donor (EC 1.8.7.2), the plant sulfite reductases, as well as the enzyme from Allochromatium vinosum, use ferredoxin for this purpose (EC 1.8.7.1). In bacteria and plants, sulfide is finally incorporated into O-acetyl-L-serine by EC 2.5.1.47 yielding L-cysteine, and later into L-methionine, which are the two major sulfur-containing precursor compounds (see L-cysteine biosynthesis I). Earlier literature, describing work mostly performed with the alga Chlorella sp. (Roon 68), describes a different sulfate reduction pathway in plants, involving thiol-bound sulfite intermediates [PMID 16655178, 16655893, 16656806, 4788946, 398767]. However, the purification and characterization of APS reductase from Lemna minor revealed that the only product of the enzyme is indeed free sulfite, and that the thiol-bound intermediates were most likely artefacts due to the presence of oxidized thiols in the reaction media [PMID 10625629]. Regulation of the pathway in plants Sulfate assimilation in plants is regulated by several factors. (i) Developmental stage: the highest activities of sulfate assimilation enzymes are found in growing tissues including young leaves and root tips where there is a high demand for cysteine and metionine for protein biosynthesis. (ii) Availability of reductants: two of the enzymes in this pathway, APS reductase and sulfite reductase, require reductants (glutathione and ferredoxin, respectively) to remain active. In addition, the availability of reductants is related to the availability of light, the ultimate electron source in photosynthetic tissues. In leaves, the activity of sulfite reductase was shown to be directly linked to circadian phasing. (iii) Sulfur availability: gene expression of sulfate assimilation enzymes was induced by sulfur deficiency conditions [PMID 9380766]. (iv) Stress: gene expression was also found to be induced by exposing plants to heavy metals and oxidative stress [PMID 9380766]. More information is available in and [PMID 16307301].

Reaction steps:
1. H+ + sulfate + ATP <=> adenosine 5'-phosphosulfate + pyrophosphate (EC 2.7.7.4; SULFATE-ADENYLYLTRANS-RXN)
   enzyme: sulfate adenylyltransferase, encoded by Os04g0111200, Os04g0111225, Os03g0743900
2. adenosine 5'-phosphosulfate + 2 glutathione => 2 H+ + sulfite + AMP + glutathione disulfide (EC 1.8.4.9; 1.8.4.9-RXN)
   no enzyme is linked to this step in the database
3. sulfite + 6 Reduced-ferredoxins + 8 H+ => hydrogen sulfide + 6 Oxidized-ferredoxins + 3 H2O (EC 1.8.7.1; SULFITE-REDUCTASE-FERREDOXIN-RXN)
   enzyme: assimilatory sulfite reductase (ferredoxin), encoded by Os05g0503300

Genes (4): Os04g0111200, Os04g0111225, Os03g0743900, Os05g0503300
